Pyridoxine 5'-phosphate biosynthesis in Haloechinothrix aidingensis

Class: Cofactor biosynthesis. Proteins placed by automatic annotation (unreviewed entries).

Sub-pathway: pyridoxine 5'-phosphate from D-erythrose 4-phosphate
Step 3 of 5: phosphoserine transaminase (EC 2.6.1.52). Genes: serC (H0B56_19235, A0A838AEL2)
  4-(phosphooxy)-L-threonine + 2-oxoglutarate = (R)-3-hydroxy-2-oxo-4-phosphooxybutanoate + L-glutamate [RHEA:16573]
  O-phospho-L-serine + 2-oxoglutarate = 3-phosphooxypyruvate + L-glutamate [RHEA:14329]
